Aromatic Compound degradation in Bordetella petrii DSM 12804
Subsystem of EMBL GEMs Bordetella petrii DSM 12804, a genome-scale metabolic model of Bordetella petrii DSM 12804. It holds 8 reactions and 7 genes.
The model file names no subsystems; reactions are grouped by the subsystem or pathway that their identifiers have in BiGG, VMH, KEGG or MetaCyc, so a group may be only a fragment of its pathway.

1. 4-hydroxybenzoate--coenzyme A ligase (BCOALIG2), EC 6.2.1.27
   4-Hydroxybenzoate + ATP + CoA -> AMP + Diphosphate + 4 hydroxybenoyl CoA  (cytosol)
   Genes: WP_012250473.1

2. 4-hydroxybenzoylCoA reducatse (4HBZR)
   6 H+ + 4 hydroxybenoyl CoA + Ferredoxin (reduced form 4:2) -> H2O + Benzoyl-CoA + Ferredoxin (oxidized form 4:2)  (cytosol)
   Genes: WP_012250826.1 and WP_012250827.1 and WP_012250828.1

3. Benzoylsuccinyl-CoA thiolase (BSCT)
   CoA + 4 H+ + O-Succinylbenzoyl-CoA <-> Succinyl-CoA + Benzoyl-CoA  (cytosol)

4. Succinyl:benzoate CoA transferase (SUCBZT1)
   4 H+ + Succinyl-CoA + Benzoate <-> Succinate + Benzoyl-CoA  (cytosol)
   Genes: WP_012250514.1

5. Succinyl:4-hydroxybenzoate CoA transferase (SUCBZT2)
   4-Hydroxybenzoate + Succinyl-CoA <-> Succinate + 4 hydroxybenoyl CoA  (cytosol)
   Genes: WP_012250514.1

6. Benzyl alcohol dehydrogenase (BZALDH), EC 1.1.1.90
   NAD+ + Benzyl alcohol <-> H+ + NADH + Benzaldehyde  (cytosol)
   Genes: WP_012248371.1

7. Benzaldehyde dehydrogenase (BZDH), EC 1.2.1.29
   H2O + NAD+ + Benzaldehyde -> 2 H+ + NADH + Benzoate  (cytosol)
   Genes: WP_012248372.1

8. Benzoate CoA ligase (BCOALIG), EC 6.2.1.25
   ATP + CoA + 4 H+ + Benzoate -> AMP + Diphosphate + Benzoyl-CoA  (cytosol)
   Genes: WP_012250473.1